Organism: Pseudomonas helleri. Proteins placed by automatic annotation (unreviewed entries).

Member. Genes: GHO30_11825 (A0A6A7Z8W5)
  apo-[peptidyl-carrier protein] + CoA = holo-[peptidyl-carrier protein] + adenosine 3',5'-bisphosphate + H(+) [RHEA:46228]
  apo-[aryl-carrier protein] + CoA = holo-[aryl-carrier protein] + adenosine 3',5'-bisphosphate + H(+) [RHEA:48404]

Pathway: enterobactin biosynthesis (siderophore biosynthesis) in Pseudomonas helleri.
